Histidine metabolism in Pseudomonas putida NB2011
Subsystem of AGORA2 Pseudomonas putida NB2011, a genome-scale metabolic model of Pseudomonas putida NB2011, version 2.01. It holds 19 reactions and 30 genes.
Reactions are grouped by the subsystem they have in other AGORA2 strains.

reaction | equation | compartment | EC | gene rule | PMID
ATPPRT: ATP phosphoribosyltransferase | ATP + 5-Phospho-alpha-D-ribose 1-diphosphate -> Diphosphate + 1-(5-Phosphoribosyl)-ATP | cytoplasm | 2.4.2.17 | 1330531.3.1684_1.peg or 1330531.3.4386_2.peg | -
PRATPP: phosphoribosyl-ATP pyrophosphatase | H2O + 1-(5-Phosphoribosyl)-ATP -> H+ + Diphosphate + 1-(5-Phosphoribosyl)-AMP | cytoplasm | 3.6.1.31 | 1330531.3.4515_4.peg | -
PRAMPC: phosphoribosyl-AMP cyclohydrolase | H2O + 1-(5-Phosphoribosyl)-AMP -> 1-(5-Phosphoribosyl)-5-[(5-phosphoribosylamino)methylideneamino]imidazole-4-carboxamide | cytoplasm | 3.5.4.19 | 1330531.3.4514_5.peg | -
PRMICI: 1-(5-phosphoribosyl)-5-[(5-phosphoribosylamino)methylideneamino)imidazole-4-carboxamide isomerase | 1-(5-Phosphoribosyl)-5-[(5-phosphoribosylamino)methylideneamino]imidazole-4-carboxamide <-> 5-[(5-phospho-1-deoxyribulos-1-ylamino)methylideneamino]-1-(5-phosphoribosyl)imidazole-4-carboxamide | cytoplasm | 5.3.1.16 | 1330531.3.1210_6.peg | -
IG3PS: Imidazole-glycerol-3-phosphate synthase | L-glutamine + 5-[(5-phospho-1-deoxyribulos-1-ylamino)methylideneamino]-1-(5-phosphoribosyl)imidazole-4-carboxamide -> 5-Amino-1-(5-Phospho-D-ribosyl)imidazole-4-carboxamide + D-erythro-1-(Imidazol-4-yl)glycerol 3-phosphate + L-glutamate + H+ | cytoplasm | 2.4.2.- | 1330531.3.1208_7.peg | -
IGPDH: imidazoleglycerol-phosphate dehydratase | D-erythro-1-(Imidazol-4-yl)glycerol 3-phosphate -> H2O + 3-(Imidazol-4-yl)-2-oxopropyl phosphate | cytoplasm | 4.2.1.19 | 1330531.3.1207_8.peg | -
HSTPTr: Histidinol-phosphate aminotransferase (EC 2.6.1.9) | 2-Oxoglutarate + L-Histidinol phosphate <-> L-glutamate + 3-(Imidazol-4-yl)-2-oxopropyl phosphate | cytoplasm | 2.6.1.9 | 1330531.3.1682_9.peg | -
NFORGLUAH: Nforglu[c] amidohydrolase | H2O + N-Formyl-L-glutamate <-> Formate + L-glutamate | cytoplasm | 3.5.1.68 | L321_RS22755 | -
HISTP: histidinol-phosphatase | H2O + L-Histidinol phosphate -> L-Histidinol + phosphate | cytoplasm | 3.1.3.15 | 1330531.3.3427.peg | -
HISTD: histidinol dehydrogenase | H2O + L-Histidinol + 2 NAD+ -> 3 H+ + L-histidine + 2 NADH | cytoplasm | 1.1.1.23 | 1330531.3.1683_15.peg | -
HISD: Histidase | L-histidine -> Ammonium + Urocanate | cytoplasm | 4.3.1.3 | L321_RS22770 or L321_RS22765 | -
URCN: Urocanase | H2O + Urocanate -> 4-Imidazolone-5-propanoate | cytoplasm | 4.2.1.49 | L321_RS22790 | -
IZPN: Imidazolonepropionase | 4-Imidazolone-5-propanoate + H2O -> N-Formimidoyl-L-glutamate + H+ | cytoplasm | 3.5.2.7 | L321_RS22760 | -
FGLU: formimidoylglutamase | N-Formimidoyl-L-glutamate + H2O + H+ -> Formamide + L-glutamate | cytoplasm | 3.5.3.8 | - | -
NFLGLNH: N-Formimino-L-glutamate iminohydrolase | N-Formimidoyl-L-glutamate + H2O + H+ <-> N-Formyl-L-glutamate + Ammonium | cytoplasm | 3.5.3.8 | L321_RS22805 | -
HISTDOX: L-histidinol:NAD+ oxidoreductase | L-Histidinol + NAD+ <-> H+ + L-Histidinal + NADH | cytoplasm | - | L321_RS08465 | -
HISTLOX: L-histidinal:NAD+ oxidoreductase | H2O + L-Histidinal + NAD+ -> 2 H+ + L-histidine + NADH | cytoplasm | - | L321_RS08465 | -
IMACTD: Imidazole Acetaldeyde Dehydrogenase | H2O + imidazole-4-acetaldehyde + NAD+ -> 2 H+ + imidazol-4-ylacetate + NADH | cytoplasm | 1.2.1.3 | L321_RS15850 or L321_RS20115 or L321_RS12070 or L321_RS19655 or L321_RS19240 or L321_RS00195 or L321_RS07770 or L321_RS12735 or L321_RS04460 or L321_RS05515 or L321_RS13700 | -
INHINDH: iad[c] amidohydrolase | H2O + Indole-3-acetamide -> indole-3-acetate + Ammonium | cytoplasm | 3.5.1.4 | L321_RS11540 or L321_RS15590 | -